5-phospho-alpha-D-ribose 1-diphosphate biosynthesis in Microbacterium oxydans

Class: Metabolic intermediate biosynthesis. Proteins placed by automatic annotation (unreviewed entries).

Sub-pathway: 5-phospho-alpha-D-ribose 1-diphosphate from D-ribose 5-phosphate (route I)
Step 1 of 1: ribose-phosphate diphosphokinase (EC 2.7.6.1). Genes: prs (RS83_02380, A0A0F0L6X7)
  D-ribose 5-phosphate + ATP = 5-phospho-alpha-D-ribose 1-diphosphate + AMP + H(+) [RHEA:15609]
